# Solute transport > channels > MCU calcium uniporter complex > channel component MCU

Organism: Marchantia polymorpha
Source: MapMan bin assignment (MapMan store resource 538)

Genes assigned to this bin (1):
- mapoly0135s0027

Identifier: 24.3.15.1
Parent bin: Solute transport > channels > MCU calcium uniporter complex
